# Flagellar assembly - Chromobacterium vaccinii
KEGG pathway cvc02040
Organism: Chromobacterium vaccinii (Prokaryotes > Bacteria > Betaproteobacteria > Chromobacterium)
Projected from a reference pathway through KEGG orthologs, so not all of it need apply to this organism.
Class: Cellular Processes > Cell motility

Genes:
* BKX93_05735: flagellar hook-basal body protein [K02408]
* BKX93_06440: flagellar hook-basal body complex protein FliE [K02408]
* BKX93_05730: flagellar M-ring protein FliF [K02409]
* BKX93_06435: flagellar M-ring protein FliF [K02409]
* BKX93_05725: flagellar motor switch protein FliG [K02410]
* BKX93_06430: flagellar motor switch protein FliG [K02410]
* BKX93_05720: flagellar assembly protein FliH [K02411]
* BKX93_06425: hypothetical protein [K02411]
* fliI (BKX93_05715): flagellum-specific ATP synthase FliI [K02412; EC 7.4.2.8]
* BKX93_06420: flagellar protein export ATPase FliI [K02412; EC 7.4.2.8]
* BKX93_06415: flagellar export protein FliJ [K02413]
* BKX93_05690: hypothetical protein [K02414]
* BKX93_06410: hypothetical protein [K02414]
* BKX93_05685: hypothetical protein [K02415]
* BKX93_06405: flagellar basal body-associated protein FliL [K02415]
* BKX93_06400: flagellar motor switch protein FliM [K02416]
* BKX93_05740: hypothetical protein [K02416]
* BKX93_05745: flagellar motor switch protein FliN [K02417]
* BKX93_06395: flagellar motor switch protein FliN [K02417]
* BKX93_06390: flagellar biosynthetic protein FliO [K02418]
* BKX93_05750: flagellar biosynthetic protein FliP [K02419]
* BKX93_06385: flagellar biosynthetic protein FliP [K02419]
* BKX93_05755: flagellar biosynthetic protein FliQ [K02420]
* BKX93_06375: EscS/YscS/HrcS family type III secretion system export apparatus protein [K02420]
* BKX93_05760: flagellar biosynthetic protein FliR [K02421]
* BKX93_06370: flagellar biosynthetic protein FliR [K02421]
* BKX93_18225: flagellar biosynthesis protein FlhA [K02400]
* BKX93_05770: flagellar biosynthesis protein FlhA [K02400]
* BKX93_18230: flagellar biosynthesis protein FlhB [K02401]
* BKX93_05765: flagellar biosynthesis protein FlhB [K02401]
* BKX93_18050: flagella basal body P-ring formation protein FlgA [K02386]
* BKX93_21725: flagella basal body P-ring formation protein FlgA [K02386]
* BKX93_05120: flagellar basal-body rod protein FlgB [K02387]
* BKX93_21730: flagellar basal-body rod protein FlgB [K02387]
* BKX93_05115: flagellar basal body rod protein FlgC [K02388]
* BKX93_21735: flagellar basal body rod protein FlgC [K02388]
* BKX93_05110: hypothetical protein [K02389]
* BKX93_21740: flagellar biosynthesis protein FlgD [K02389]
* BKX93_05105: flagellar hook protein FlgE [K02390]
* BKX93_21745: flagellar biosynthesis protein FlgE [K02390]
* flgF (BKX93_05100): flagellar biosynthesis protein FlgF [K02391]
* BKX93_21750: flagellar biosynthesis protein FlgF [K02391]
* BKX93_05095: flagellar basal-body rod protein FlgG [K02392]
* BKX93_21755: flagellar basal-body rod protein FlgG [K02392]
* BKX93_05090: flagellar biosynthesis protein FlgH [K02393]
* BKX93_21760: flagellar basal body L-ring protein [K02393]
* BKX93_05085: flagellar biosynthesis protein FlgI [K02394]
* BKX93_21765: flagellar biosynthesis protein FlgI [K02394]
* BKX93_05080: flagellar rod assembly protein/muramidase FlgJ [K02395]
* BKX93_05650: flagellar rod assembly protein/muramidase FlgJ [K02395]
* BKX93_21770: hypothetical protein [K02395]
* BKX93_05075: flagellar hook-associated protein FlgK [K02396]
* BKX93_21775: flagellar hook-associated protein FlgK [K02396]
* BKX93_05070: flagellar hook-associated protein 3 [K02397]
* BKX93_21780: flagellar hook-associated protein 3 [K02397]
* BKX93_22695: hypothetical protein [K09860]
* BKX93_03295: flagellin [K02406]
* BKX93_10145: flagellin [K02406]
* BKX93_10150: flagellin [K02406]
* BKX93_05790: hypothetical protein [K02406]
* BKX93_01400: hypothetical protein [K02407]
* BKX93_05705: hypothetical protein [K02407]
* BKX93_10135: flagellar protein [K02407]
* BKX93_09485: hypothetical protein [K02407]
* BKX93_05700: flagellar export chaperone FliS [K02422]
* BKX93_10130: flagellar export chaperone FliS [K02422]
* motC (BKX93_18205): flagellar motor protein [K02556]
* BKX93_05675: flagellar motor stator protein MotA [K02556]
* BKX93_00360: flagellar motor stator protein MotA [K02556]
* BKX93_22310: flagellar motor protein MotD [K02557]
* BKX93_05670: histidine kinase [K02557]
* BKX93_00365: flagellar motor protein MotB [K02557]
* BKX93_18055: flagellar biosynthesis anti-sigma factor FlgM [K02398]
* BKX93_05660: flagellar biosynthesis anti-sigma factor FlgM [K02398]
* BKX93_18060: hypothetical protein [K02399]
* BKX93_05655: hypothetical protein [K02399]
* BKX93_17265: cystine ABC transporter substrate-binding protein [K02424]
* BKX93_05540: cystine ABC transporter substrate-binding protein [K02424]
* BKX93_05620: amino acid ABC transporter substrate-binding protein [K02424]
* BKX93_09635: RNA polymerase sigma factor RpoD [K03086]
* BKX93_07390: RNA polymerase factor sigma-54 [K03092]
* BKX93_06445: sigma-54-dependent Fis family transcriptional regulator [K10943]
* BKX93_18210: RNA polymerase sigma factor FliA [K02405]
* BKX93_05680: RNA polymerase sigma factor FliA [K02405]

Related pathways:
* Bacterial chemotaxis; Bacterial secretion system
